# Pentose and glucuronate interconversions - Idiomarina piscisalsi
KEGG pathway ipi00040
Organism: Idiomarina piscisalsi (Prokaryotes > Bacteria > other Gammaproteobacteria > Idiomarina)
The steps and any description are KEGG's general ones. This genome's genes are matched to them by orthology.
Class: Metabolism > Carbohydrate metabolism

## Reactions
  UDP-glucose <=> UDP-glucuronate. UDP-glucose + H2O + 2 NAD+ <=> UDP-glucuronate + 2 NADH + 2 H+ (R00286, EC 1.1.1.22). Catalysed by UDPglucose 6-dehydrogenase: CEW91_09840.
  D-Glucose 1-phosphate => UDP-glucose. UTP + D-Glucose 1-phosphate <=> Diphosphate + UDP-glucose (R00289, EC 2.7.7.9). Catalysed by UTP--glucose-1-phosphate uridylyltransferase: galU (CEW91_08875).
  D-Ribulose 5-phosphate <=> D-Xylulose 5-phosphate (R01529, EC 5.1.3.1). Catalysed by ribulose-phosphate 3-epimerase: CEW91_01465.
